Pathway: ABC transporters - Methanohalophilus halophilus
KEGG pathway mhaz02010
Organism: Methanohalophilus halophilus (Prokaryotes > Archaea > Methanobacteriota > Methanohalophilus)
The steps and any description are KEGG's general ones. This genome's genes are matched to them by orthology.
Class: Environmental Information Processing > Membrane transport

[Interactions and regulation (reference wiring, genes placed by orthology)]
- Orthophosphate is linked to the complex of BHR79_09165 [pstB] + BHR79_09835 [pstA]/BHR79_09160 [pstA] + BHR79_09830 [pstC]/BHR79_09155 [pstC] + BHR79_09825 [pstS]/BHR79_09145 [pstS] (relation type not given).
- Alkanesulfonate is linked to the complex of BHR79_01885 [ssuB] + BHR79_01890 [ssuC] + BHR79_01895 [ssuA] (relation type not given).
- Lipo-oligosaccharide is linked to the complex of BHR79_03550 [nodI] + BHR79_03555 [nodJ] (relation type not given).
- Molybdate is linked to the complex of BHR79_04480 [modC]/BHR79_07000 [modC] + BHR79_04475 [modB]/BHR79_06995 [modB] + BHR79_04470 [modA]/BHR79_06990 [modA] (relation type not given).
- Lipoprotein is linked to the complex of BHR79_03700 [lolD] + BHR79_05105 [lolC_E_F]/BHR79_03680 [lolC_E_F] (relation type not given).
- Heme is linked to the complex of BHR79_00175 [ccmA] + BHR79_00170 [ccmB] + BHR79_00165 [ccmC] (relation type not given).
- Betaine/Choline/L-Proline is linked to the complex of BHR79_01810 [proV] + BHR79_01815 [proW] + BHR79_01820 [proX]/BHR79_01825 [proX]/BHR79_01835 [proX] (relation type not given).
- L-Valine/L-Leucine/L-Isoleucine is linked to BHR79_08920 [livK] (relation type not given).
- Zinc cation is linked to the complex of BHR79_06705 [znuC] + BHR79_06700 [znuB] + BHR79_06710 [znuA] (relation type not given).
- Cobalt ion is linked to the complex of BHR79_05405 [cbiQ]/BHR79_04140 [cbiQ]/BHR79_03590 [cbiQ] + BHR79_05395 [cbiM]/BHR79_04150 [cbiM]/BHR79_03580 [cbiM] + BHR79_05410 [cbiO]/BHR79_04135 [cbiO]/BHR79_03595 [cbiO] + BHR79_03585 [cbiN] (relation type not given).
- Nickel is linked to the complex of BHR79_05405 [cbiQ]/BHR79_04140 [cbiQ]/BHR79_03590 [cbiQ] + BHR79_05395 [cbiM]/BHR79_04150 [cbiM]/BHR79_03580 [cbiM] + BHR79_05410 [cbiO]/BHR79_04135 [cbiO]/BHR79_03595 [cbiO] + BHR79_04155 [cbiK] (relation type not given).
- Biotin is linked to BHR79_02500 [bioY] (relation type not given).
- Biotin is linked to the complex of BHR79_02485 [ecfT] + BHR79_02495 [ecfA1] + BHR79_02500 [bioY] + BHR79_02490 [ecfA2] (relation type not given).

[Genes]
- BHR79_01895: sulfonate ABC transporter substrate-binding protein [K15553]
- BHR79_01890: sulfonate ABC transporter permease [K15554]
- BHR79_01885: nitrate ABC transporter ATP-binding protein [K15555; EC 7.6.2.14]
- BHR79_04470: molybdate ABC transporter substrate-binding protein [K02020]
- BHR79_06990: molybdate ABC transporter substrate-binding protein [K02020]
- BHR79_04475: molybdenum ABC transporter permease subunit [K02018]
- BHR79_06995: molybdenum ABC transporter permease [K02018]
- BHR79_04480: molybdenum ABC transporter ATP-binding protein [K02017; EC 7.3.2.5]
- BHR79_07000: ABC transporter [K02017; EC 7.3.2.5]
- BHR79_01820: glycine/betaine ABC transporter [K02002]
- BHR79_01825: hypothetical protein [K02002]
- BHR79_01835: glycine/betaine ABC transporter [K02002]
- BHR79_01815: glycine/betaine ABC transporter [K02001]
- BHR79_01810: ABC transporter ATP-binding protein [K02000; EC 7.6.2.9]
- BHR79_09825: hypothetical protein [K02040]
- BHR79_09145: phosphate ABC transporter substrate-binding protein [K02040]
- BHR79_09830: phosphate ABC transporter permease subunit PstC [K02037]
- BHR79_09155: phosphate ABC transporter permease subunit PstC [K02037]
- BHR79_09835: phosphate ABC transporter, permease protein PstA [K02038]
- BHR79_09160: phosphate ABC transporter, permease protein PstA [K02038]
- BHR79_09165: phosphate ABC transporter ATP-binding protein [K02036; EC 7.3.2.1]
- BHR79_08920: ABC transporter substrate-binding protein [K01999]
- BHR79_06710: zinc ABC transporter substrate-binding protein [K09815]
- BHR79_06700: hypothetical protein [K09816]
- BHR79_06705: ABC transporter [K09817; EC 7.2.2.20]
- BHR79_03585: cobalt ABC transporter substrate-binding protein CbiN [K02009]
- BHR79_05395: cobalamin biosynthesis protein CbiM [K02007]
- BHR79_04150: cobalamin biosynthesis protein CbiM [K02007]
- BHR79_03580: cobalamin biosynthesis protein CbiM [K02007]
- BHR79_05405: cobalt ECF transporter T component CbiQ [K02008]
- BHR79_04140: cobalt ECF transporter T component CbiQ [K02008]
- BHR79_03590: cobalt ECF transporter T component CbiQ [K02008]
- BHR79_05410: energy-coupling factor ABC transporter ATP-binding protein [K02006]
- BHR79_04135: energy-coupling factor ABC transporter ATP-binding protein [K02006]
- BHR79_03595: ABC transporter ATP-binding protein [K02006]
- BHR79_04155: nickel transporter [K10094]
- BHR79_05400: hypothetical protein [K16915]
- BHR79_04145: hypothetical protein [K16915]
- BHR79_02500: BioY family transporter [K03523]
- BHR79_02485: hypothetical protein [K16785]
- BHR79_02495: hypothetical protein [K16786; EC 7.-.-.-]
- BHR79_02490: hypothetical protein [K16787; EC 7.-.-.-]
- BHR79_03555: ABC transporter permease [K09694]
- BHR79_03550: ABC transporter [K09695]
- BHR79_05105: ABC transporter substrate-binding protein [K09808]
- BHR79_03680: ABC transporter permease [K09808]
- BHR79_03700: ABC transporter ATP-binding protein [K09810; EC 7.6.2.-]
- BHR79_00165: cytochrome C assembly protein [K02195]
- BHR79_00170: heme ABC transporter permease [K02194]
- BHR79_00175: sodium ABC transporter ATP-binding protein [K02193; EC 7.6.2.5]
